Organism: Tarenaya hassleriana
Source: MapMan bin assignment (PLAZA 5.0)

Biotin subunit (2):
THA.LOC104808914, THA.LOC104815314

Biotin carboxyl carrier subunit (4):
THA.LOC104802957, THA.LOC104827172, THA.LOC104822334, THA.LOC104802971

Regulatory subunit (3):
THA.LOC104818035, THA.LOC104810498, THA.LOC104810130

MapMan bin: Lipid metabolism > fatty acid biosynthesis > acetyl-CoA carboxylation > polymeric acetyl-CoA carboxylase complex > BC-BCCP-BADC subcomplex
Identifier: 5.1.3.2.3
Parent bin: Lipid metabolism > fatty acid biosynthesis > acetyl-CoA carboxylation > polymeric acetyl-CoA carboxylase complex
Child terms with annotated genes: Lipid metabolism > fatty acid biosynthesis > acetyl-CoA carboxylation > polymeric acetyl-CoA carboxylase complex > BC-BCCP-BADC subcomplex > biotin carboxylase subunit (BC) (2); Lipid metabolism > fatty acid biosynthesis > acetyl-CoA carboxylation > polymeric acetyl-CoA carboxylase complex > BC-BCCP-BADC subcomplex > biotin carboxyl carrier subunit (BCCP) (4); Lipid metabolism > fatty acid biosynthesis > acetyl-CoA carboxylation > polymeric acetyl-CoA carboxylase complex > BC-BCCP-BADC subcomplex > regulatory subunit (BADC) (3)
